Quinolate metabolism in Geotrypetes seraphini

Class: Secondary metabolite metabolism. Proteins placed by automatic annotation (unreviewed entries).

Member: aminocarboxymuconate-semialdehyde decarboxylase (EC 4.1.1.45). Genes: ACMSD (A0A6P8QQ00)
  (2Z,4Z)-2-amino-3-carboxymuconate 6-semialdehyde + H(+) = 2-aminomuconate 6-semialdehyde + CO2 [RHEA:16557]
